Pathway: Exopolysaccharide biosynthesis - Marinilactibacillus sp. 15R
KEGG pathway marr00543
Organism: Marinilactibacillus sp. 15R (Prokaryotes > Bacteria > Bacilli > Marinilactibacillus)
Genes are placed on KEGG's reference pathway by orthology. The organism may not use every step.
Class: Metabolism > Glycan biosynthesis and metabolism

[Genes]
- BKP56_05705: undecaprenyl-phosphate alpha-N-acetylglucosaminyl 1-phosphate transferase [K02851; EC 2.7.8.33, 2.7.8.35]
- BKP56_12470: glycosyl transferase [K11936; EC 2.4.1.-]
- BKP56_04865: serine O-acetyltransferase [K00640; EC 2.3.1.30]
